One subsystem of EMBL GEMs Millionella massiliensis Marseille P3215, a genome-scale metabolic model of Millionella massiliensis Marseille P3215: 7 reactions and 2 genes.
The model file names no subsystems; reactions are grouped by the subsystem or pathway that their identifiers have in BiGG, VMH, KEGG or MetaCyc, so a group may be only a fragment of its pathway.

- Flavin adenine dinucleotide reduced + O2 + 4-Hydroxyphenylacetate → Flavin adenine dinucleotide oxidized + H2O + 3-4-Dihydroxyphenylacetate in the cytosol. 4 hydroxyphenylacetate 3 monooxygenase FADH2 (EC 1.14.14.9), encoded by WP_071134399.1.
- O2 + 3-4-Dihydroxyphenylacetate → H+ + 2-Hydroxy-5-carboxymethylmuconate-Semialdehyde in the cytosol. 3 4 dihydroxyphenylacetate 2 3 dioxygenase (EC 1.13.11.15), no gene assigned.
- H2O + Nicotinamide adenine dinucleotide + 2-Hydroxy-5-carboxymethylmuconate-Semialdehyde → 2 H+ + Nicotinamide adenine dinucleotide - reduced + 5-Carboxymethyl-2-hydroxymuconate in the cytosol. 4 carboxy 2 hydroxymuconate 6 semialdehyde dehydrogenase (EC 1.2.1.60), no gene assigned.
- 5-Carboxymethyl-2-hydroxymuconate → 5-Carboxy-2-oxohept-3-enedioate in the cytosol. 5 carboxymethyl 2 hydroxymuconate delta isomerase (EC 5.3.3.10), no gene assigned.
- H+ + 5-Carboxy-2-oxohept-3-enedioate → CO2 + 2-Hydroxyhepta-2-4-dienedioate in the cytosol. 5 carboxy 2 oxohept 3 enedioate decarboxylation, encoded by WP_071133927.1.
- H2O + 2-Hydroxyhepta-2-4-dienedioate → 4-Hydroxy-2-ketopimelate in the cytosol. 2hh24dd hydratase, no gene assigned.
- 4-Hydroxy-2-ketopimelate → Pyruvate + Succinic semialdehyde in the cytosol. 4h2kpi Lyase (EC 4.1.2.52), no gene assigned.

Genes: WP_071134399.1, WP_071133927.1

Subsystem: 4 hydroxyphenylacetate catabolism